ZNF485: predicted functional interactions
Reactome functional interaction network. Organism: Homo sapiens.

ZNF485 has a predicted functional interaction (classifier score) with ARID1B (0.91), BNC2 (0.89), KLF8 (0.94), SCRT1 (0.91), ZBTB22 (0.89), ZBTB40 (0.89), ZBTB47 (0.89), ZBTB49 (0.89), ZFP41 (0.96), ZFP82 (0.89), ZFY (0.89), ZIM3 (0.89), ZNF100 (0.89), ZNF101 (0.89), ZNF114 (0.89), ZNF132 (0.89), ZNF141 (0.89), ZNF142 (0.89), ZNF154 (0.89), ZNF157 (0.89), ZNF169 (0.89), ZNF17 (0.89), ZNF182 (0.89), ZNF197 (0.89), ZNF208 (0.89), ZNF213 (0.89), ZNF214 (0.89), ZNF221 (0.89), ZNF223 (0.89), ZNF225 (0.89), ZNF229 (0.89), ZNF233 (0.89), ZNF251 (0.89), ZNF267 (0.89), ZNF28 (0.89), ZNF304 (0.89), ZNF322 (0.89), ZNF324 (0.89), ZNF333 (0.89), ZNF341 (0.89), ZNF347 (0.89), ZNF354C (0.89), ZNF382 (0.89), ZNF383 (0.89), ZNF396 (0.89), ZNF408 (0.89), ZNF416 (0.89), ZNF417 (0.89), ZNF433 (0.89), ZNF440 (0.89), ZNF445 (0.89), ZNF454 (0.89), ZNF460 (0.89), ZNF461 (0.89), ZNF48 (0.89), ZNF480 (0.89), ZNF483 (0.89), ZNF486 (0.89), ZNF491 (0.89), ZNF493 (0.89), ZNF497 (0.89), ZNF502 (0.89), ZNF510 (0.89), ZNF512 (0.96), ZNF514 (0.89), ZNF519 (0.89), ZNF524 (0.89), ZNF528 (0.89), ZNF534 (0.89), ZNF546 (0.89), ZNF547 (0.89), ZNF548 (0.89), ZNF549 (0.89), ZNF554 (0.89), ZNF555 (0.89), ZNF556 (0.89), ZNF561 (0.89), ZNF562 (0.89), ZNF564 (0.89), ZNF566 (0.89), ZNF568 (0.89), ZNF569 (0.89), ZNF57 (0.89), ZNF571 (0.89), ZNF574 (0.89), ZNF575 (0.89), ZNF577 (0.89), ZNF578 (0.89), ZNF581 (0.89), ZNF582 (0.89), ZNF583 (0.89), ZNF584 (0.89), ZNF596 (0.89), ZNF597 (0.89), ZNF599 (0.89), ZNF610 (0.89), ZNF611 (0.89), ZNF613 (0.89), ZNF615 (0.89), ZNF621 (0.89), ZNF626 (0.89), ZNF629 (0.89), ZNF630 (0.89), ZNF646 (0.89), ZNF649 (0.89), ZNF653 (0.89), ZNF658 (0.89), ZNF664 (0.89), ZNF670 (0.89), ZNF677 (0.89), ZNF681 (0.89), ZNF682 (0.89), ZNF683 (0.89), ZNF684 (0.89), ZNF687 (0.89), ZNF689 (0.89), ZNF701 (0.89), ZNF708 (0.89), ZNF713 (0.89), ZNF726 (0.89), ZNF75A (0.89), ZNF764 (0.89), ZNF765 (0.89), ZNF766 (0.89), ZNF77 (0.89), ZNF771 (0.89), ZNF773 (0.89), ZNF777 (0.89), ZNF778 (0.89), ZNF784 (0.89), ZNF79 (0.89), ZNF791 (0.89), ZNF8 (0.89), ZNF80 (0.89), ZNF808 (0.89), ZNF81 (0.89), ZSCAN25 (0.89), ZSCAN4 (0.89).